Organism: Salmonella enterica subsp. arizonae serovar 62:z4,z23:-. Proteins placed by automatic annotation (unreviewed entries).

Sub-pathway: GDP-alpha-D-mannose from alpha-D-mannose 1-phosphate (GTP route)
Step 1 of 1: mannose-1-phosphate guanylyltransferase (EC 2.7.7.13). Genes: SARI_00793 (A9MKZ7)
  alpha-D-mannose 1-phosphate + GTP + H(+) = GDP-alpha-D-mannose + diphosphate [RHEA:15229]

Pathway: GDP-alpha-D-mannose biosynthesis (nucleotide-sugar biosynthesis) in Salmonella enterica subsp. arizonae serovar 62:z4,z23:-.
